Organism: Nitrosococcus oceani ATCC 19707. Proteins placed by automatic annotation (unreviewed entries).

Sub-pathway: FAD from FMN
Step 1 of 1: FAD synthase (EC 2.7.7.2); riboflavin kinase (EC 2.7.1.26). Genes: Noc_2035 (Q3J9K1)
  FMN + ATP + H(+) = FAD + diphosphate [RHEA:17237]
  riboflavin + ATP = FMN + ADP + H(+) [RHEA:14357]

Pathway: FAD biosynthesis (cofactor biosynthesis) in Nitrosococcus oceani ATCC 19707.
